Organism: Vibrio proteolyticus NBRC 13287. Proteins placed by automatic annotation (unreviewed entries).

Member: pyruvate, water dikinase (EC 2.7.9.2). Genes: ppsA (VPR01S_11_00910, U3BNE1)
  pyruvate + ATP + H2O = phosphoenolpyruvate + AMP + phosphate + 2 H(+) [RHEA:11364]
Member: glucose-6-phosphate isomerase (EC 5.3.1.9). Genes: pgi (VPR01S_31_00120, U2ZNZ3)
  alpha-D-glucose 6-phosphate = beta-D-fructose 6-phosphate [RHEA:11816]
Member: triose-phosphate isomerase (EC 5.3.1.1). Genes: tpiA (VPR01S_26_00550, U3A7I2)
  D-glyceraldehyde 3-phosphate = dihydroxyacetone phosphate [RHEA:18585]
Member: phosphoenolpyruvate carboxykinase (ATP) (EC 4.1.1.49). Genes: pckA (VPR01S_04_02970, U3BJ65)
  oxaloacetate + ATP = phosphoenolpyruvate + ADP + CO2 [RHEA:18617]

Pathway: gluconeogenesis (carbohydrate biosynthesis) in Vibrio proteolyticus NBRC 13287.
